RNA processing > RNA modification > adenosine deamination > tRNA adenosine deaminase (TAD1)
Sorghum bicolor, MapMan bin assignment (PLAZA 5.0)

Identifier: 16.5.1.1
Parent bin: RNA processing > RNA modification > adenosine deamination

Genes assigned to this bin (1):
- LOC8070264 (tRNA-specific adenosine deaminase 1)
